Peptidoglycan biosynthesis in Lacticaseibacillus thailandensis DSM 22698 = JCM 13996

Class: Cell wall biogenesis. Proteins placed by automatic annotation (unreviewed entries).

Member: D-alanine--D-alanine ligase (EC 6.3.2.4). Genes: ddl (FD19_GL001251, A0A0R2CFH3)
  2 D-alanine + ATP = D-alanyl-D-alanine + ADP + phosphate + H(+) [RHEA:11224]
Member: UDP-N-acetylmuramate dehydrogenase (EC 1.3.1.98). Genes: murB (FD19_GL000671, A0A0R2CIM1)
  UDP-N-acetyl-alpha-D-muramate + NADP(+) = UDP-N-acetyl-3-O-(1-carboxyvinyl)-alpha-D-glucosamine + NADPH + H(+) [RHEA:12248]
Member: glutamate racemase (EC 5.1.1.3). Genes: murI (FD19_GL000739, A0A0R2CAN6)
  L-glutamate = D-glutamate [RHEA:12813]
Member: UDP-N-acetylmuramoyl-L-alanine--D-glutamate ligase (EC 6.3.2.9). Genes: murD (FD19_GL000207, A0A0R2C8D1)
  UDP-N-acetyl-alpha-D-muramoyl-L-alanine + D-glutamate + ATP = UDP-N-acetyl-alpha-D-muramoyl-L-alanyl-D-glutamate + ADP + phosphate + H(+) [RHEA:16429]
Member: UDP-N-acetylglucosamine 1-carboxyvinyltransferase (EC 2.5.1.7). Genes: murA (FD19_GL000854, A0A0R2CFY1)
  phosphoenolpyruvate + UDP-N-acetyl-alpha-D-glucosamine = UDP-N-acetyl-3-O-(1-carboxyvinyl)-alpha-D-glucosamine + phosphate [RHEA:18681]
Member: phospho-N-acetylmuramoyl-pentapeptide-transferase (EC 2.7.8.13). Genes: mraY (FD19_GL000206, A0A0R2C8N2)
  UDP-N-acetyl-alpha-D-muramoyl-L-alanyl-gamma-D-glutamyl-L-lysyl-D-alanyl-D-alanine + di-trans,octa-cis-undecaprenyl phosphate = Mur2Ac(oyl-L-Ala-gamma-D-Glu-L-Lys-D-Ala-D-Ala)-di-trans,octa-cis-undecaprenyl diphosphate + UMP [RHEA:21920]
Member: undecaprenyldiphospho-muramoylpentapeptide beta-N-acetylglucosaminyltransferase (EC 2.4.1.227). Genes: murG (FD19_GL000208, A0A0R2CHI7)
  Mur2Ac(oyl-L-Ala-gamma-D-Glu-L-Lys-D-Ala-D-Ala)-di-trans,octa-cis-undecaprenyl diphosphate + UDP-N-acetyl-alpha-D-glucosamine = beta-D-GlcNAc-(1->4)-Mur2Ac(oyl-L-Ala-gamma-D-Glu-L-Lys-D-Ala-D-Ala)-di-trans,octa-cis-undecaprenyl diphosphate + UDP + H(+) [RHEA:23192]
Member: UDP-N-acetylmuramate--L-alanine ligase (EC 6.3.2.8). Genes: murC (FD19_GL000620, A0A0R2CJQ7)
  UDP-N-acetyl-alpha-D-muramate + L-alanine + ATP = UDP-N-acetyl-alpha-D-muramoyl-L-alanine + ADP + phosphate + H(+) [RHEA:23372]
Member: UDP-N-acetylmuramoyl-L-alanyl-D-glutamate--2,6-diaminopimelate ligase (EC 6.3.2.13). Genes: murE (FD19_GL001574, A0A0R2C6Q4)
  UDP-N-acetyl-alpha-D-muramoyl-L-alanyl-D-glutamate + meso-2,6-diaminopimelate + ATP = UDP-N-acetyl-alpha-D-muramoyl-L-alanyl-gamma-D-glutamyl-meso-2,6-diaminopimelate + ADP + phosphate + H(+) [RHEA:23676]
Member: UDP-N-acetylmuramoyl-tripeptide--D-alanyl-D-alanine ligase (EC 6.3.2.10). Genes: murF (FD19_GL000851, A0A0R2CH67)
  D-alanyl-D-alanine + UDP-N-acetyl-alpha-D-muramoyl-L-alanyl-gamma-D-glutamyl-meso-2,6-diaminopimelate + ATP = UDP-N-acetyl-alpha-D-muramoyl-L-alanyl-gamma-D-glutamyl-meso-2,6-diaminopimeloyl-D-alanyl-D-alanine + ADP + phosphate + H(+) [RHEA:28374]
  UDP-N-acetyl-alpha-D-muramoyl-L-alanyl-gamma-D-glutamyl-L-lysine + D-alanyl-D-alanine + ATP = UDP-N-acetyl-alpha-D-muramoyl-L-alanyl-gamma-D-glutamyl-L-lysyl-D-alanyl-D-alanine + ADP + phosphate + H(+) [RHEA:16085]
Member: lipid II isoglutaminyl synthase (glutamine-hydrolyzing) (EC 6.3.5.13); glutaminase (EC 3.5.1.2). Genes: gatD (FD19_GL001229, A0A0R2CGG3)
  beta-D-GlcNAc-(1->4)-Mur2Ac(oyl-L-Ala-gamma-D-Glu-L-Lys-D-Ala-D-Ala)-di-trans,octa-cis-undecaprenyl diphosphate + L-glutamine + ATP + H2O = beta-D-GlcNAc-(1->4)-Mur2Ac(oyl-L-Ala-D-isoglutaminyl-L-Lys-D-Ala-D-Ala)-di-trans,octa-cis-undecaprenyl diphosphate + L-glutamate + ADP + phosphate + H(+) [RHEA:57928]
  L-glutamine + H2O = L-glutamate + NH4(+) [RHEA:15889]
Member: lipid II isoglutaminyl synthase (glutamine-hydrolyzing) (EC 6.3.5.13). Genes: murT (FD19_GL001930, A0A0R2C944)
  beta-D-GlcNAc-(1->4)-Mur2Ac(oyl-L-Ala-gamma-D-Glu-L-Lys-D-Ala-D-Ala)-di-trans,octa-cis-undecaprenyl diphosphate + L-glutamine + ATP + H2O = beta-D-GlcNAc-(1->4)-Mur2Ac(oyl-L-Ala-D-isoglutaminyl-L-Lys-D-Ala-D-Ala)-di-trans,octa-cis-undecaprenyl diphosphate + L-glutamate + ADP + phosphate + H(+) [RHEA:57928]
  beta-D-GlcNAc-(1->4)-Mur2Ac(oyl-L-Ala-gamma-D-O-P-Glu-L-Lys-D-Ala-D-Ala)-di-trans,octa-cis-undecaprenyl diphosphate + NH4(+) = beta-D-GlcNAc-(1->4)-Mur2Ac(oyl-L-Ala-D-isoglutaminyl-L-Lys-D-Ala-D-Ala)-di-trans,octa-cis-undecaprenyl diphosphate + phosphate + H(+) [RHEA:57932]
  beta-D-GlcNAc-(1->4)-Mur2Ac(oyl-L-Ala-gamma-D-Glu-L-Lys-D-Ala-D-Ala)-di-trans,octa-cis-undecaprenyl diphosphate + ATP = beta-D-GlcNAc-(1->4)-Mur2Ac(oyl-L-Ala-gamma-D-O-P-Glu-L-Lys-D-Ala-D-Ala)-di-trans,octa-cis-undecaprenyl diphosphate + ADP [RHEA:59488]
Other members. Genes: FD19_GL001830 (A0A0R2C4U7), FD19_GL001775 (A0A0R2C9P9), FD19_GL001210 (A0A0R2CAL2), FD19_GL001212 (A0A0R2CGE1)
